Canavanine biosynthesis

Organism: Brassica napus
Source: Plant Reactome R-BNA-1119444; GO: amino acid biosynthetic process (GO:0008652)

Inferred computationally, by protein orthology, from the curated rice pathway; names of forms and residue numbers follow that pathway's proteins.

Part of: Amino acid biosynthesis

Steps in order:

1. L-canaline+carbamoyl-phosphate->O-ureidohomoserine+phosphate
Equation: L-canaline + CAP -> O-ureidohomoserine + Pi
Location: cytosol
Catalysed by: Ornithine carbamoyltransferase, ornithine carbamoyltransferase activity (EC 2.1.3.3)
Where:
  CAP = carbamoyl phosphate(2-)
  Ornithine carbamoyltransferase = any of Homologues of aspartate carbamoyltransferase (LOC_OS08G15030.1), GSBRNA2T00063737001
  Homologues of aspartate carbamoyltransferase (LOC_OS08G15030.1) = any of LOC106357502, LOC111203208, LOC106432342, GSBRNA2T00095869001
Next: step 2

2. O-ureidohomoserine+L-aspartate+ATP->canavaninosuccinate+AMP+diphosphate
Equation: O-ureidohomoserine + L-Asp + ATP -> canavaninosuccinate + AMP + PPi
Location: cytosol
Catalysed by: Homologues of argininosuccinate synthase (LOC_OS12G13320.1), argininosuccinate synthase activity (EC 6.3.4.5)
Where:
  L-Asp = L-aspartate(1-)
  Homologues of argininosuccinate synthase (LOC_OS12G13320.1) = any of LOC106442369, LOC106375795, GSBRNA2T00154468001, LOC106440771

Genes (9): GSBRNA2T00063737001, GSBRNA2T00095869001, GSBRNA2T00154468001, LOC106357502, LOC106375795, LOC106432342, LOC106440771, LOC106442369, LOC111203208